Organism: Heterodermia speciosa. Proteins placed by automatic annotation (unreviewed entries).

Member: sphingolipid 4-desaturase (EC 1.14.19.17). Genes: HETSPECPRED_008230 (A0A8H3FXM5)
  an N-acylsphinganine + 2 Fe(II)-[cytochrome b5] + O2 + 2 H(+) = an N-acylsphing-4-enine + 2 Fe(III)-[cytochrome b5] + 2 H2O [RHEA:46544]
Other members. Genes: HETSPECPRED_002977 (A0A8H3F239), HETSPECPRED_004145 (A0A8H3III0)

Pathway: sphingolipid metabolism (lipid metabolism) in Heterodermia speciosa.
